Acetyl-CoA biosynthesis in Desulfovibrio porci

Class: Metabolic intermediate biosynthesis. Proteins placed by automatic annotation (unreviewed entries).

Sub-pathway: acetyl-CoA from acetate
Step 1 of 2: acetate kinase (EC 2.7.2.1). Genes: ackA (FYJ44_02995, A0A6L5XIG2)
  acetate + ATP = acetyl phosphate + ADP [RHEA:11352]
Step 2 of 2: phosphate acetyltransferase (EC 2.3.1.8). Genes: FYJ44_03000 (A0A6L5XJ13)
  acetyl-CoA + phosphate = acetyl phosphate + CoA [RHEA:19521]
